Organism: Phyllostachys edulis
Source: MapMan bin assignment (PLAZA 5.0)

Genes assigned to this bin (8):
PH02Gene02652, PH02Gene02793, PH02Gene07072, PH02Gene09577, PH02Gene14334, PH02Gene16005, PH02Gene29393, PH02Gene29753

MapMan bin: Phytohormone action > auxin > perception and signal transduction > signal mediator (ARF7/ARF19)
Identifier: 11.2.2.4
Parent bin: Phytohormone action > auxin > perception and signal transduction
